Acetyl-CoA biosynthesis in Mesorhizobium helmanticense

Class: Metabolic intermediate biosynthesis. Proteins placed by automatic annotation (unreviewed entries).

Sub-pathway: acetyl-CoA from acetate
Step 1 of 2: acetate kinase (EC 2.7.2.1). Genes: ackA (C9427_28630, A0A2T4IMW5)
  acetate + ATP = acetyl phosphate + ADP [RHEA:11352]
